Clusters of the STRING functional association network
Organism: Arachis hypogaea
Each line gives the genes, then the name.

A0A444WN33, Ahy_B07g088740, Ahy_B01g055945, Ahy_A02g005851, Ahy_A02g008996 -> E+ motif, and PPR repeat family
Ahy_B05g074360, Ahy_B04g073216, Ahy_B01g056000, Ahy_A07g034320, Ahy_A04g021626 -> DYW family of nucleic acid deaminases, and Pentacotripeptide-repeat region of PRORP
Ahy_B08g093394, Ahy_B05g078501, Ahy_A09g045600, Ahy_A07g033931, Ahy_A04g017647, Ahy_A03g015999, Ahy_A02g009441 -> Mixed, incl. Phosphatidylinositol-4-phosphate 5-Kinase, and Mitochondrial mRNA modification
A0A444WQ44, Ahy_B08g094428, Ahy_B06g084821, Ahy_B05g079546, Ahy_B03g067323, Ahy_A08g038657 -> Mixed, incl. Peptide hormone binding, and Peptidoglycan binding
Ahy_B09g094920, Ahy_B05g079395, Ahy_B03g063472, Ahy_B02g059810, Ahy_A06g030807, Ahy_A05g025635, Ahy_A04g017620, Ahy_A04g020472, Ahy_A03g011116, Ahy_A03g011932 -> Mixed, incl. Pentatricopeptide repeat-containing protein PPR5-like, and Protein THYLAKOID ASSEMBLY 8-like
Ahy_B09g094920, Ahy_B03g063472, Ahy_B02g059810, Ahy_A04g020472, Ahy_A03g011116 -> Mixed, incl. Protein THYLAKOID ASSEMBLY 8-like, and mRNA stabilization
Ahy_B10g101259, Ahy_B10g105052, Ahy_B06g084162, Ahy_A10g048053, Ahy_A08g039011 -> DYW domain, and PPR repeat family
Ahy_B03g062655, Ahy_B01g055999, Ahy_A07g033933, Ahy_A02g004971, Ahy_A01g004664 -> E+ motif, and DYW domain
Ahy_B10g100584, Ahy_B03g067866, Ahy_A04g021450, Ahy_A03g016474, Ahy_A02g006218 -> Positive regulation of mRNA catabolic process, and PPR repeat family
A0A444WV52, Ahy_B10g105740, Ahy_B09g099791, Ahy_B06g086008, Ahy_B05g074180, Ahy_B05g074304, Ahy_B05g074380, Ahy_B05g074377, Ahy_B05g075070, Ahy_B05g075382, Ahy_B05g075365, Ahy_B05g075377, Ahy_B05g075299, Ahy_B02g057773, Ahy_B01g052144, Ahy_A10g047026, Ahy_A08g041301, Ahy_A07g031443, Ahy_A07g036661, Ahy_A06g030936, Ahy_A05g022231, Ahy_A05g023676, Ahy_A05g023709, Ahy_A05g023732, Ahy_A02g007310, Ahy_A02g009056, Ahy_A02g009855, Ahy_A01g004661 -> Mixed, incl. Pentacotripeptide-repeat region of PRORP, and Phosphonate and phosphinate metabolism
A0A444WV52, Ahy_B09g099791, Ahy_B06g086008, Ahy_B05g074180, Ahy_B05g074304, Ahy_B05g074380, Ahy_B05g074377, Ahy_B05g075070, Ahy_B05g075382, Ahy_B05g075365, Ahy_B05g075377, Ahy_B05g075299, Ahy_B01g052144, Ahy_A10g047026, Ahy_A08g041301, Ahy_A07g031443, Ahy_A07g036661, Ahy_A06g030936, Ahy_A05g023676, Ahy_A05g023732, Ahy_A02g009056, Ahy_A02g009855, Ahy_A01g004661 -> Mixed, incl. Pentacotripeptide-repeat region of PRORP, and Phosphonate and phosphinate metabolism
A0A444WV52, Ahy_B05g074180, Ahy_B05g074304, Ahy_B05g074380, Ahy_B05g074377, Ahy_B05g075070, Ahy_B05g075299, Ahy_B01g052144, Ahy_A08g041301, Ahy_A05g023676, Ahy_A05g023732, Ahy_A02g009056, Ahy_A02g009855, Ahy_A01g004661 -> Mixed, incl. Pentacotripeptide-repeat region of PRORP, and Mitochondrial RNA processing
A0A444WV52, Ahy_B05g074304, Ahy_B05g074380, Ahy_B05g074377, Ahy_B05g075070, Ahy_A08g041301, Ahy_A02g009855, Ahy_A01g004661 -> Pentacotripeptide-repeat region of PRORP, and PPR repeat
Ahy_B05g074180, Ahy_B05g075299, Ahy_B01g052144, Ahy_A05g023676, Ahy_A05g023732, Ahy_A02g009056 -> Mitochondrial RNA processing, and PPR repeat
Ahy_B09g099791, Ahy_B06g086008, Ahy_A10g047026, Ahy_A07g031443, Ahy_A07g036661, Ahy_A06g030936 -> Mixed, incl. Phosphonate and phosphinate metabolism, and Response to glucose
Ahy_B10g105740, Ahy_B02g057773, Ahy_A05g022231, Ahy_A05g023709, Ahy_A02g007310 -> Pentacotripeptide-repeat region of PRORP, and Pentatricopeptide repeat-containing protein At4g14850-like, plant
Ahy_B08g092575, Ahy_B08g092956, Ahy_B08g093271, Ahy_B05g075451, Ahy_B05g077860, Ahy_B04g069487, Ahy_B03g061887, Ahy_B02g057304, Ahy_A10g047658, Ahy_A05g021903, Ahy_A05g022747, Ahy_A05g022801, Ahy_A05g022850, Ahy_A05g023786, Ahy_A03g010244, Ahy_A02g009051, Ahy_A02g009390 -> Mixed, incl. Mitochondrial RNA processing, and PPR repeat
Ahy_B08g092575, Ahy_B08g092956, Ahy_B03g061887, Ahy_A10g047658, Ahy_A05g022850, Ahy_A03g010244, Ahy_A02g009390 -> PPR repeat, and Pentatricopeptide repeat-containing protein At4g14850-like, plant
Ahy_B09g100258, Ahy_B09g100175, Ahy_B08g090464, Ahy_B08g093547, Ahy_B06g085795, Ahy_B05g073943, Ahy_B03g066889, Ahy_B01g056585, Ahy_A09g042413, Ahy_A08g038081, Ahy_A08g039765, Ahy_A07g033992, Ahy_A07g036795, Ahy_A06g030666, Ahy_A03g015330, Ahy_A01g000251 -> Mixed, incl. Regulation of stomatal complex development, and Protein BREAKING OF ASYMMETRY IN THE STOMATAL LINEAGE
Ahy_B08g093271, Ahy_B05g075451, Ahy_B05g077860, Ahy_B04g069487, Ahy_A05g022747, Ahy_A02g009051 -> Mitochondrial RNA processing, and Pentatricopeptide repeat domain
A0A444WS99, Ahy_B06g084375, Ahy_B04g071486, Ahy_A07g034491, Ahy_A06g029367, Ahy_A05g022916 -> Mixed, incl. Purine nucleobase transmembrane transport, and Pentacotripeptide-repeat region of PRORP
Ahy_B09g100175, Ahy_B08g090464, Ahy_B08g093547, Ahy_B06g085795, Ahy_B03g066889, Ahy_A09g042413, Ahy_A08g039765, Ahy_A07g036795, Ahy_A06g030666, Ahy_A03g015330 -> Regulation of stomatal complex development, and Epidermal patterning factor proteins
Ahy_B05g075239, Ahy_B05g075240, Ahy_B05g075319, Ahy_B05g075445, Ahy_B05g075492, Ahy_B04g071063, Ahy_A07g034283, Ahy_A05g022851, Ahy_A05g022918, Ahy_A01g002727 -> Mixed, incl. Pentatricopeptide repeat-containing protein PPR5-like, and Pentatricopeptide repeat-containing protein At1g15510-like
Ahy_B05g075240, Ahy_B05g075319, Ahy_B04g071063, Ahy_A05g022851, Ahy_A05g022918 -> Pentatricopeptide repeat-containing protein At1g15510-like, and PPR repeat
Ahy_B06g085795, Ahy_B03g066889, Ahy_A09g042413, Ahy_A07g036795, Ahy_A03g015330 -> Regulation of stomatal complex development, and Epidermal patterning factor proteins
Ahy_B06g084372, Ahy_B06g086068, Ahy_B05g079321, Ahy_B05g079489, Ahy_B04g069092, Ahy_B03g062367, Ahy_A10g046817, Ahy_A05g022788, Ahy_A05g022819, Ahy_A01g003915 -> Pentatricopeptide repeat-containing protein At4g14850-like, plant, and PPR repeat
Ahy_B06g084372, Ahy_B05g079321, Ahy_B05g079489, Ahy_A10g046817, Ahy_A01g003915 -> E motif, and PPR repeat
Ahy_B06g086068, Ahy_B04g069092, Ahy_B03g062367, Ahy_A05g022788, Ahy_A05g022819 -> Pentacotripeptide-repeat region of PRORP, and Pentatricopeptide repeat-containing protein At4g14850-like, plant
Ahy_B10g103250, Ahy_B10g104888, Ahy_B10g105001, Ahy_B09g094744, Ahy_B09g098449, Ahy_B09g099083, Ahy_B09g100057, Ahy_B08g089587, Ahy_B08g091414, Ahy_B06g085391, Ahy_B06g085927, Ahy_B05g075158, Ahy_B05g075243, Ahy_B05g075296, Ahy_B05g075283, Ahy_B05g075302, Ahy_B05g075386, Ahy_B05g075388, Ahy_B05g075417, Ahy_B05g075427, Ahy_B05g075452, Ahy_B05g075476, Ahy_B05g075482, Ahy_B05g075483, Ahy_B05g075493, Ahy_B05g075387, Ahy_B05g078662, Ahy_B04g070498, Ahy_B03g061715, Ahy_B02g058087, Ahy_B02g058739, Ahy_B01g052142, Ahy_B01g053161, Ahy_B01g054827, Ahy_B01g055756, Ahy_A10g048128, Ahy_A10g049182, Ahy_A07g031069, Ahy_A07g036884, Ahy_A06g028705, Ahy_A06g030262, Ahy_A06g030364, Ahy_A05g022767, Ahy_A05g022825, Ahy_A05g022834, Ahy_A05g022848, Ahy_A05g022842, Ahy_A05g022866, Ahy_A05g022887, Ahy_A05g022790, Ahy_A05g022959, Ahy_A05g024935, Ahy_A04g018679, Ahy_A03g010608, Ahy_A03g016270 -> Mixed, incl. Pentacotripeptide-repeat region of PRORP, and Lumenal side of membrane
Ahy_B10g103250, Ahy_B10g104888, Ahy_B10g105001, Ahy_B09g098449, Ahy_B09g099083, Ahy_B08g089587, Ahy_B08g091414, Ahy_B06g085391, Ahy_B06g085927, Ahy_B05g075158, Ahy_B05g075243, Ahy_B05g075296, Ahy_B05g075283, Ahy_B05g075302, Ahy_B05g075386, Ahy_B05g075388, Ahy_B05g075417, Ahy_B05g075427, Ahy_B05g075476, Ahy_B05g075482, Ahy_B05g075483, Ahy_B05g075493, Ahy_B05g075387, Ahy_B05g078662, Ahy_B04g070498, Ahy_B03g061715, Ahy_B02g058087, Ahy_B02g058739, Ahy_B01g052142, Ahy_B01g053161, Ahy_B01g054827, Ahy_B01g055756, Ahy_A10g048128, Ahy_A10g049182, Ahy_A07g036884, Ahy_A06g028705, Ahy_A06g030262, Ahy_A06g030364, Ahy_A05g022825, Ahy_A05g022834, Ahy_A05g022848, Ahy_A05g022842, Ahy_A05g022866, Ahy_A05g022887, Ahy_A05g022790, Ahy_A05g022959, Ahy_A05g024935, Ahy_A04g018679, Ahy_A03g010608, Ahy_A03g016270 -> Lumenal side of membrane, and PPR repeat
Ahy_B10g103250, Ahy_B10g104888, Ahy_B10g105001, Ahy_B09g098449, Ahy_B09g099083, Ahy_B08g089587, Ahy_B08g091414, Ahy_B06g085391, Ahy_B06g085927, Ahy_B05g075158, Ahy_B05g075243, Ahy_B05g075283, Ahy_B05g075302, Ahy_B05g075386, Ahy_B05g075388, Ahy_B05g075417, Ahy_B05g075427, Ahy_B05g075476, Ahy_B05g075482, Ahy_B05g075483, Ahy_B05g075387, Ahy_B05g078662, Ahy_B04g070498, Ahy_B03g061715, Ahy_B02g058739, Ahy_B01g052142, Ahy_B01g053161, Ahy_B01g054827, Ahy_B01g055756, Ahy_A10g048128, Ahy_A10g049182, Ahy_A07g036884, Ahy_A06g028705, Ahy_A06g030262, Ahy_A06g030364, Ahy_A05g022825, Ahy_A05g022834, Ahy_A05g022842, Ahy_A05g022866, Ahy_A05g022887, Ahy_A05g022959, Ahy_A05g024935, Ahy_A04g018679, Ahy_A03g010608, Ahy_A03g016270 -> Lumenal side of membrane, and PPR repeat
Ahy_B10g103250, Ahy_B10g104888, Ahy_B10g105001, Ahy_B09g098449, Ahy_B09g099083, Ahy_B08g089587, Ahy_B08g091414, Ahy_B06g085391, Ahy_B06g085927, Ahy_B05g075158, Ahy_B05g075283, Ahy_B05g075302, Ahy_B05g075386, Ahy_B05g075417, Ahy_B05g075476, Ahy_B05g075482, Ahy_B05g075483, Ahy_B05g075387, Ahy_B05g078662, Ahy_B04g070498, Ahy_B03g061715, Ahy_B02g058739, Ahy_B01g053161, Ahy_B01g054827, Ahy_B01g055756, Ahy_A10g048128, Ahy_A10g049182, Ahy_A07g036884, Ahy_A06g028705, Ahy_A06g030262, Ahy_A05g022825, Ahy_A05g022834, Ahy_A05g022842, Ahy_A05g022866, Ahy_A05g022887, Ahy_A05g022959, Ahy_A05g024935, Ahy_A04g018679, Ahy_A03g010608, Ahy_A03g016270 -> Lumenal side of membrane, and PPR repeat
Ahy_B10g103250, Ahy_B10g104888, Ahy_B10g105001, Ahy_B09g098449, Ahy_B09g099083, Ahy_B08g089587, Ahy_B08g091414, Ahy_B06g085391, Ahy_B06g085927, Ahy_B05g075302, Ahy_B05g075417, Ahy_B05g075476, Ahy_B05g075482, Ahy_B05g075483, Ahy_B05g075387, Ahy_B05g078662, Ahy_B04g070498, Ahy_B03g061715, Ahy_B02g058739, Ahy_B01g053161, Ahy_B01g054827, Ahy_B01g055756, Ahy_A10g048128, Ahy_A10g049182, Ahy_A07g036884, Ahy_A06g028705, Ahy_A06g030262, Ahy_A05g022825, Ahy_A05g022866, Ahy_A05g022887, Ahy_A05g022959, Ahy_A05g024935, Ahy_A04g018679, Ahy_A03g010608, Ahy_A03g016270 -> Mostly uncharacterized, incl. Lumenal side of membrane, and Mitochondrial 28S ribosomal protein S27
Ahy_B10g103250, Ahy_B10g104888, Ahy_B10g105001, Ahy_B09g098449, Ahy_B09g099083, Ahy_B08g091414, Ahy_B06g085391, Ahy_B06g085927, Ahy_B05g075417, Ahy_B05g075482, Ahy_B05g075483, Ahy_B05g075387, Ahy_B04g070498, Ahy_B03g061715, Ahy_B01g053161, Ahy_B01g054827, Ahy_A10g048128, Ahy_A10g049182, Ahy_A07g036884, Ahy_A06g028705, Ahy_A06g030262, Ahy_A05g022825, Ahy_A05g022866, Ahy_A05g022959, Ahy_A05g024935, Ahy_A04g018679, Ahy_A03g010608, Ahy_A03g016270 -> Mixed, incl. Lumenal side of membrane, and Mitochondrial 28S ribosomal protein S27
Ahy_B10g103250, Ahy_B10g105001, Ahy_B09g098449, Ahy_B09g099083, Ahy_B08g091414, Ahy_B06g085391, Ahy_B06g085927, Ahy_B05g075417, Ahy_B05g075482, Ahy_B05g075387, Ahy_B04g070498, Ahy_B01g053161, Ahy_A10g048128, Ahy_A10g049182, Ahy_A07g036884, Ahy_A06g028705, Ahy_A06g030262, Ahy_A05g022825, Ahy_A05g022866, Ahy_A05g024935, Ahy_A03g010608 -> Mixed, incl. Lumenal side of membrane, and Mitochondrial 28S ribosomal protein S27
Ahy_B10g103250, Ahy_B09g098449, Ahy_B09g099083, Ahy_B08g091414, Ahy_B06g085391, Ahy_B06g085927, Ahy_B05g075387, Ahy_A10g048128, Ahy_A10g049182, Ahy_A07g036884, Ahy_A06g028705, Ahy_A06g030262, Ahy_A05g022825, Ahy_A05g022866, Ahy_A05g024935, Ahy_A03g010608 -> Mixed, incl. Lumenal side of membrane, and Mitochondrial 28S ribosomal protein S27
Ahy_B09g098449, Ahy_B09g099083, Ahy_B08g091414, Ahy_B06g085927, Ahy_A10g048128, Ahy_A10g049182, Ahy_A07g036884, Ahy_A06g030262, Ahy_A05g022825, Ahy_A05g022866, Ahy_A05g024935 -> Mixed, incl. Mitochondrial 28S ribosomal protein S27, and Lumenal side of membrane
Ahy_B09g098449, Ahy_B09g099083, Ahy_B08g091414, Ahy_A05g022825, Ahy_A05g022866 -> Mixed, incl. Mitochondrial 28S ribosomal protein S27, and Pseudouridine synthase, RluA-like, conserved site
Ahy_B10g104888, Ahy_B05g075483, Ahy_B03g061715, Ahy_B01g054827, Ahy_A05g022959, Ahy_A04g018679, Ahy_A03g016270 -> E+ motif, and PPR repeat
Ahy_B10g101601, Ahy_B10g101599, Ahy_B09g097930, Ahy_B09g099952, Ahy_B07g088435, Ahy_B03g062090, Ahy_B01g054781, Ahy_A10g050566, Ahy_A09g042161, Ahy_A03g010423 -> UreF, and Urease complex
